Proline degradation in Pseudemcibacter aquimaris Y4

Genome GCF_028869115.1 (Alphaproteobacteria); 2 of 2 orthologous groups present.

- AdhE, Succinate-semialdehyde dehydrogenase (COG1012; EC 1.2.1.16): KW060_RS00990 (WP_249036610.1, 499 aa), KW060_RS01045 (WP_249036621.1, 495 aa), KW060_RS02570 (WP_249036940.1, 479 aa), KW060_RS05785 (WP_249035421.1, 473 aa), KW060_RS07535 (WP_249034199.1, 483 aa), KW060_RS09920 (WP_249034667.1, 498 aa), KW060_RS12060 (WP_249037076.1, 476 aa), KW060_RS12530 (WP_249035727.1, 486 aa), KW060_RS14335 (WP_249036115.1, 502 aa)
  (1) succinate semialdehyde + NADP(+) + H2O = succinate + NADPH + 2 H(+). (2) succinate semialdehyde + NAD(+) + H2O = succinate + NADH + 2 H(+)
- PutA, Proline dehydrogenase (COG0506; EC 1.5.5.2): KW060_RS00685 (WP_249036553.1, 1059 aa)
  L-proline + a quinone = (S)-1-pyrroline-5-carboxylate + a quinol + H(+)
